Organism: Holospora elegans E1. Proteins placed by automatic annotation (unreviewed entries).

Sub-pathway: protein N(6)-(lipoyl)lysine from octanoyl-[acyl-carrier-protein]
Step 2 of 2: lipoyl synthase (EC 2.8.1.8). Genes: lipA (HE1_00590, A0A023DXT6)
  [[Fe-S] cluster scaffold protein carrying a second [4Fe-4S](2+) cluster] + N(6)-octanoyl-L-lysyl-[protein] + 2 oxidized [2Fe-2S]-[ferredoxin] + 2 S-adenosyl-L-methionine + 4 H(+) = [[Fe-S] cluster scaffold protein] + N(6)-[(R)-dihydrolipoyl]-L-lysyl-[protein] + 4 Fe(3+) + 2 hydrogen sulfide + 2 5'-deoxyadenosine + 2 L-methionine + 2 reduced [2Fe-2S]-[ferredoxin] [RHEA:16585]

Not placed at a step:
Other members. Genes: HE1_00142 (A0A023DX63)

Pathway: protein lipoylation via endogenous pathway (protein modification) in Holospora elegans E1.
